Sec pathway in Candidatus Desulforudis audaxviator MP104C

Genome GCF_000018425.1 (Clostridia); 7 of 9 orthologous groups present.

- SecA, Preprotein translocase subunit SecA (COG0653): DAUD_RS10550 (WP_012303144.1, 903 aa)
- SecE, Preprotein translocase subunit SecE (COG0690): DAUD_RS11810 (WP_012301363.1, 113 aa)
- SecG, Protein translocase subunit SecG (COG1314): DAUD_RS01615 (WP_041571036.1, 75 aa)
- SecY, Preprotein translocase subunit SecY (COG0201): DAUD_RS01300 (WP_012301398.1, 424 aa)
- Srp, Signal recognition particle GTPase Srp/Ffh (COG0541): DAUD_RS03315 (WP_012301777.1, 452 aa)
- FtsY, Signal recognition particle GTPase FtsY (COG0552): DAUD_RS03270 (WP_012301768.1, 304 aa)
- YidC, Membrane protein insertase Oxa1/YidC/SpoIIIJ (COG0706): DAUD_RS11335 (WP_012303296.1, 300 aa)
Not found in this genome: SecB (COG1952), Oxa1 (COG1422)
